Organism: Rattus norvegicus (translated from human by orthology)

Regulation collected from pathway and interaction resources:
- A6HDI0 activates [this gene product] [SPIKE; PMID 17035528]
- A0A0G2JSI8 regulates transcription of [this gene product] [HTRIdb; PMID 20610535]
- Binding partners, no direction known: Eya2 [DIP, HINT, HPRD, HuRI, IntAct, SPIKE; PMID 23435380, 10906137, 19497856, 20211142, 21516116, 16189514]; Eya4 [HPRD, SPIKE; PMID 15492887]; Mdfi [HPRD, InnateDB, SPIKE; PMID 16189514, 16713569]; Tle1 [HPRD, SPIKE; PMID 12441302, 16189514]; Tle5 [HINT, HPRD, HuRI, InnateDB, IntAct, SPIKE; PMID 12441302, 25910212, 25416956, 32296183, 16713569]

Target: A6HC52
Identifier: A6HC52